CHPF: predicted functional interactions
Reactome functional interaction network. Organism: Homo sapiens.

- CHPF has a predicted functional interaction (classifier score) with CHSY3 (0.98).